Murein Recycling in Halalkalibacillus halophilus DSM 18494
Subsystem of EMBL GEMs Halalkalibacillus halophilus DSM 18494, a genome-scale metabolic model of Halalkalibacillus halophilus DSM 18494. It holds 22 reactions and 10 genes.
The model file names no subsystems; reactions are grouped by the subsystem or pathway that their identifiers have in BiGG, VMH, KEGG or MetaCyc, so a group may be only a fragment of its pathway.

reaction | equation | compartment | EC | gene rule | PMID
Murein D,D-endopeptidase (murein4px4p) (periplasm) | H2O + Two disacharide linked murein units, tetrapeptide corsslinked tetrapeptide (A2pm->D-ala) (middle of chain) -> Two linked disacharide tetrapeptide murein units (uncrosslinked, middle of chain) | periplasm | - | - | -
Murein lytic transglycosylase (murein4p4p) (periplasm) | Two linked disacharide tetrapeptide murein units (uncrosslinked, middle of chain) -> 2 N-Acetyl-D-glucosamine(anhydrous)N-Acetylmuramyl-tetrapeptide | periplasm | - | WP_027965117.1 | -
GlcNAc-anhMurNAc tetrapeptide transport in via proton symport (periplasm) | N-Acetyl-D-glucosamine(anhydrous)N-Acetylmuramyl-tetrapeptide [periplasm] + H+ [periplasm] -> N-Acetyl-D-glucosamine(anhydrous)N-Acetylmuramyl-tetrapeptide [cytosol] + H+ [cytosol] | several | - | - | -
N-Acetyl-D-glucosamine(anhydrous)N-Acetylmuramyl-tetrapeptide amidase | N-Acetyl-D-glucosamine(anhydrous)N-Acetylmuramyl-tetrapeptide + H2O -> L-alanine-D-glutamate-meso-2,6-diaminoheptanedioate-D-alanine + N-Acetyl-D-glucosamine(anhydrous)N-Acetylmuramic acid | cytosol | - | WP_027965397.1 or WP_051188996.1 | -
Tetrapeptide L,D-carboxypeptidase | L-alanine-D-glutamate-meso-2,6-diaminoheptanedioate-D-alanine + H2O -> L-alanine-D-glutamate-meso-2,6-diaminoheptanedioate + D-Alanine | cytosol | - | WP_027964408.1 | -
L-alanyl-gamma-D-glutamyl-meso-diaminopimelate hydrolase | L-alanine-D-glutamate-meso-2,6-diaminoheptanedioate + H2O -> Meso-2,6-Diaminoheptanedioate + L-alanine-D-glutamate | cytosol | - | - | -
L-alanyl-gamma-glutamate epimerase | L-alanine-D-glutamate <-> L-alanine-L-glutamate | cytosol | 5.1.1.20 | - | -
L-alanyl-gamma-L-glutamate peptidase | L-alanine-L-glutamate + H2O -> L-Alanine + L-Glutamate | cytosol | 3.4.13.18 | WP_027964534.1 | -
UDP-N-acetylmuramate:L-alanyl-gamma-D-glutamyl-meso-diaminopimelate ligase | L-alanine-D-glutamate-meso-2,6-diaminoheptanedioate + ATP + UDP-N-acetylmuramate -> ADP + H+ + Phosphate + UDP-N-acetylmuramoyl-L-alanyl-D-gamma-glutamyl-meso-2,6-diaminopimelate | cytosol | - | - | -
N-Acetyl-D-glucosamine(anhydrous)N-Acetylmuramyl beta -1,4-N-acetylglucosaminidase | N-Acetyl-D-glucosamine(anhydrous)N-Acetylmuramic acid + H2O -> N-Acetyl-D-glucosamine + 1,6-anhydrous-N-Acetylmuramate | cytosol | - | WP_027965352.1 | -
N-acetylglucosamine kinase | N-Acetyl-D-glucosamine + ATP -> N-Acetyl-D-glucosamine 6-phosphate + ADP + H+ | cytosol | 2.7.1.59 | - | -
1,6-anhydrous-N-Acetylmuramate kinase | 1,6-anhydrous-N-Acetylmuramate + ATP + H2O -> N-acetylmuramate 6-phosphate + ADP + H+ | cytosol | - | - | -
N-Acetyl-D-glucosamine(anhydrous)N-Acetylmuramyl-tetrapeptide L,D-carboxypeptidase | N-Acetyl-D-glucosamine(anhydrous)N-Acetylmuramyl-tetrapeptide + H2O -> D-Alanine + N-Acetyl-D-glucosamine(anhydrous)N-Acetylmuramyl-tripeptide | cytosol | - | WP_027964408.1 | -
N-Acetyl-D-glucosamine(anhydrous)N-Acetylmuramyl-tripeptide amidase | N-Acetyl-D-glucosamine(anhydrous)N-Acetylmuramyl-tripeptide + H2O -> L-alanine-D-glutamate-meso-2,6-diaminoheptanedioate + N-Acetyl-D-glucosamine(anhydrous)N-Acetylmuramic acid | cytosol | - | WP_027965397.1 or WP_051188996.1 | -
N-Acetyl-D-glucosamine(anhydrous)N-Acetylmuramyl-tripeptide beta -1,4-N-acetylglucosaminidase | N-Acetyl-D-glucosamine(anhydrous)N-Acetylmuramyl-tripeptide + H2O -> N-Acetyl-D-glucosamine + 1,6-anhydrous-N-Acetylmuramyl-tripeptide | cytosol | - | WP_027965352.1 | -
Anhydrous-N-Acetylmuramyl-tripeptide amidase | 1,6-anhydrous-N-Acetylmuramyl-tripeptide + H2O -> L-alanine-D-glutamate-meso-2,6-diaminoheptanedioate + 1,6-anhydrous-N-Acetylmuramate | cytosol | - | WP_027965397.1 or WP_051188996.1 | -
N-Acetyl-D-glucosamine(anhydrous)N-Acetylmuramyl-tetrapeptide beta -1,4-N-acetylglucosaminidase | N-Acetyl-D-glucosamine(anhydrous)N-Acetylmuramyl-tetrapeptide + H2O -> N-Acetyl-D-glucosamine + 1,6-anhydrous-N-Acetylmuramyl-tetrapeptide | cytosol | - | WP_027965352.1 | -
Anhydrous-N-Acetylmuramyl-tetrapeptide amidase | 1,6-anhydrous-N-Acetylmuramyl-tetrapeptide + H2O -> L-alanine-D-glutamate-meso-2,6-diaminoheptanedioate-D-alanine + 1,6-anhydrous-N-Acetylmuramate | cytosol | - | WP_027965397.1 or WP_051188996.1 | -
Anhydrous-N-Acetylmuramyl-tetrapeptide L,D-carboxypeptidase | 1,6-anhydrous-N-Acetylmuramyl-tetrapeptide + H2O -> D-Alanine + 1,6-anhydrous-N-Acetylmuramyl-tripeptide | cytosol | - | WP_027964408.1 | -
Murein L,D-endopeptidase (murein5px3p) (periplasm) | H2O + Two disacharide linked murein units, pentapeptide corsslinked tripeptide (A2pm->A2pm) (middle of chain) -> Two linked disacharide pentapeptide and tripeptide murein units (uncrosslinked, middle of chain) | periplasm | - | WP_027964720.1 or WP_035513078.1 or WP_051189117.1 or WP_051189182.1 | -
Murein lytic transglycosylase (murein4p3p) (periplasm) | Two linked disacharide tetrapeptide and tripeptide murein units (uncrosslinked, middle of chain) -> N-Acetyl-D-glucosamine(anhydrous)N-Acetylmuramyl-tripeptide + N-Acetyl-D-glucosamine(anhydrous)N-Acetylmuramyl-tetrapeptide | periplasm | - | WP_027965117.1 | -
N-Acetyl-D-glucosamine(anhydrous)N-Acetylmuramyl-tripeptide amidase (periplasm) | N-Acetyl-D-glucosamine(anhydrous)N-Acetylmuramyl-tripeptide + H2O -> L-alanine-D-glutamate-meso-2,6-diaminoheptanedioate + N-Acetyl-D-glucosamine(anhydrous)N-Acetylmuramic acid | periplasm | - | WP_027965397.1 or WP_051188996.1 | -

Genes: WP_027964408.1, WP_027965397.1, WP_051188996.1, WP_027965352.1, WP_027964534.1, WP_027964720.1, WP_035513078.1, WP_051189117.1, WP_051189182.1, WP_027965117.1